NAD(+) biosynthesis in Candidatus Aramenus sulfurataquae

Class: Cofactor biosynthesis. Proteins placed by automatic annotation (unreviewed entries).

Sub-pathway: NAD(+) from deamido-NAD(+) (ammonia route)
Step 1 of 1: NAD(+) synthase (EC 6.3.1.5). Genes: nadE (ASUL_03524, W7KJK2)
  deamido-NAD(+) + NH4(+) + ATP = AMP + diphosphate + NAD(+) + H(+) [RHEA:21188]

Sub-pathway: NAD(+) from nicotinamide D-ribonucleotide
Step 1 of 1: nicotinamide-nucleotide adenylyltransferase (EC 2.7.7.1). Genes: ASUL_04561 (W7KIS6), ASUL_04134 (W7KY82)
  beta-nicotinamide D-ribonucleotide + ATP + H(+) = diphosphate + NAD(+) [RHEA:21360]

Sub-pathway: nicotinate D-ribonucleotide from nicotinate
Step 1 of 1: nicotinate phosphoribosyltransferase (EC 6.3.4.21). Genes: ASUL_01879 (W7KNX2)
  5-phospho-alpha-D-ribose 1-diphosphate + nicotinate + ATP + H2O = nicotinate beta-D-ribonucleotide + ADP + phosphate + diphosphate [RHEA:36163]

Sub-pathway: quinolinate from iminoaspartate
Step 1 of 1: quinolinate synthase (EC 2.5.1.72). Genes: nadA (ASUL_03444, W7L774)
  iminosuccinate + dihydroxyacetone phosphate = quinolinate + phosphate + 2 H2O + H(+) [RHEA:25888]

Sub-pathway: nicotinate D-ribonucleotide from quinolinate
Step 1 of 1: nicotinate-nucleotide diphosphorylase (carboxylating) (EC 2.4.2.19). Genes: ASUL_02844 (W7KXB3)
  nicotinate beta-D-ribonucleotide + CO2 + diphosphate = quinolinate + 5-phospho-alpha-D-ribose 1-diphosphate + 2 H(+) [RHEA:12733]

Not placed at a step:
Other members. Genes: ASUL_06844 (W7KHX6)
